Protein homeostasis > ubiquitin-proteasome system > N-degron pathways > Arg/N-degron pathway > N-terminal modification
Brassica napus, MapMan bin assignment (PLAZA 5.0)

Identifier: 19.2.1.2.1
Parent bin: Protein homeostasis > ubiquitin-proteasome system > N-degron pathways > Arg/N-degron pathway
Child terms with annotated genes: Protein homeostasis > ubiquitin-proteasome system > N-degron pathways > Arg/N-degron pathway > N-terminal modification > cysteine oxidase (PCO) (21); Protein homeostasis > ubiquitin-proteasome system > N-degron pathways > Arg/N-degron pathway > N-terminal modification > arginyl-tRNA-protein transferase (ATE) (4); Protein homeostasis > ubiquitin-proteasome system > N-degron pathways > Arg/N-degron pathway > N-terminal modification > Nt-glutamine amidase (NTAQ) (2); Protein homeostasis > ubiquitin-proteasome system > N-degron pathways > Arg/N-degron pathway > N-terminal modification > Nt-asparagine amidase (NTAN) (2)

Protein homeostasis > ubiquitin-proteasome system > N-degron pathways > Arg/N-degron pathway > N-terminal modification > cysteine oxidase (PCO) (21):
A03p06950, A03p23780, A04p02430, A04p12640, A05p03370, A06p14530, A09p51200, A10p23740, C03p07940, C03p28350, C04p03950, C04p33830, C04p46360, C05p16760, C05p31820, C05p54770, C06p47410, C08p34000, C09p48570, C09p62030, C09p63120

Protein homeostasis > ubiquitin-proteasome system > N-degron pathways > Arg/N-degron pathway > N-terminal modification > arginyl-tRNA-protein transferase (ATE) (4):
C09p71140, A05p38060, C05p56850, A10p30660

Protein homeostasis > ubiquitin-proteasome system > N-degron pathways > Arg/N-degron pathway > N-terminal modification > Nt-glutamine amidase (NTAQ) (2):
A03p23410, C03p27930

Protein homeostasis > ubiquitin-proteasome system > N-degron pathways > Arg/N-degron pathway > N-terminal modification > Nt-asparagine amidase (NTAN) (2):
A05p04570, C04p05300
